Pathway: Mineral absorption - Neophocaena asiaeorientalis asiaeorientalis (Yangtze finless porpoise)
KEGG pathway nasi04978
Organism: Neophocaena asiaeorientalis asiaeorientalis (Yangtze finless porpoise) (Eukaryotes > Animals > Mammals > Artiodactyla)
Projected from a reference pathway through KEGG orthologs, so not all of it need apply to this organism.
Class: Organismal Systems > Digestive system

## Interactions and regulation (reference wiring, genes placed by orthology)
  Calcitriol binds VDR.
  VDR induces expression of SLC34A2/SLC34A1/SLC34A3, 112408458 [TRPV6], S100G, ATP2B2 group (ATP2B2, ATP2B4, ATP2B1, ATP2B3) and SLC8A3/SLC8A1/SLC8A2.
  Calcium cation binds S100G.
  S100G dissociates from Calcium cation.
  SLC40A1 binds HEPHL1/HEPH.
  Fe3+ binds 112400470 [TF]/112400480 [TF].
  Copper binds ATOX1.

## Genes
  HMOX1 (112398776): heme oxygenase 1 [K00510; EC 1.14.14.18]
  112398840: LOW QUALITY PROTEIN: ferritin heavy chain-like [K00522; EC 1.16.3.1]
  FTH1 (112402367): ferritin heavy chain [K00522; EC 1.16.3.1]
  112413489: LOW QUALITY PROTEIN: ferritin heavy chain-like [K00522; EC 1.16.3.1]
  FXYD2 (112403975): sodium/potassium-transporting ATPase subunit gamma isoform X1 [K01538]
  112403052: LOW QUALITY PROTEIN: sodium/potassium-transporting ATPase subunit alpha-4-like [K01539; EC 7.2.2.13]
  ATP1A2 (112403265): sodium/potassium-transporting ATPase subunit alpha-2 [K01539; EC 7.2.2.13]
  ATP1A1 (112413048): sodium/potassium-transporting ATPase subunit alpha-1 [K01539; EC 7.2.2.13]
  ATP1A3 (112415412): sodium/potassium-transporting ATPase subunit alpha-3 [K01539; EC 7.2.2.13]
  112390379: LOW QUALITY PROTEIN: sodium/potassium-transporting ATPase subunit beta-3-like [K01540]
  ATP1B4 (112395067): protein ATP1B4 isoform X1 [K01540]
  ATP1B1 (112398037): sodium/potassium-transporting ATPase subunit beta-1 [K01540]
  ATP1B2 (112401933): sodium/potassium-transporting ATPase subunit beta-2 isoform X1 [K01540]
  ATP1B3 (112415895): sodium/potassium-transporting ATPase subunit beta-3 [K01540]
  112408458: transient receptor potential cation channel subfamily V member 6 [K04975]
  TRPM6 (112395657): transient receptor potential cation channel subfamily M member 6 [K04981; EC 2.7.11.1]
  TRPM7 (112411021): transient receptor potential cation channel subfamily M member 7 isoform X1 [K04982; EC 2.7.11.1]
  CLCN2 (112414658): chloride channel 2 [K05011]
  SLC6A19 (112390888): sodium-dependent neutral amino acid transporter B(0)AT1 isoform X1 [K05334]
  SLC8A3 (112396098): solute carrier family 8 (sodium/calcium exchanger) [K05849]
  SLC8A1 (112405196): solute carrier family 8 (sodium/calcium exchanger) [K05849]
  SLC8A2 (112415549): solute carrier family 8 (sodium/calcium exchanger) [K05849]
  ATP2B2 (112396457): P-type Ca2+ transporter type 2B [K05850; EC 7.2.2.10]
  ATP2B4 (112403581): P-type Ca2+ transporter type 2B [K05850; EC 7.2.2.10]
  ATP2B1 (112405850): P-type Ca2+ transporter type 2B [K05850; EC 7.2.2.10]
  ATP2B3 (112406832): P-type Ca2+ transporter type 2B [K05850; EC 7.2.2.10]
  ATOX1 (112402984): copper chaperone [K07213]
  CYBRD1 (112413674): plasma membrane ascorbate-dependent reductase [K08370; EC 7.2.1.3]
  VDR (112394038): vitamin D3 receptor [K08539]
  SLC9A3 (112390891): solute carrier family 9 (sodium/hydrogen exchanger), member 3 [K12040]
  112397447: ferritin light chain-like [K13625]
  112415592: ferritin light chain-like [K13625]
  FTL (112415684): ferritin light chain [K13625]
  SLC26A3 (112397921): solute carrier family 26 (chloride anion exchanger), member 3 [K14078]
  112412166: LOW QUALITY PROTEIN: sodium/glucose cotransporter 1-like [K14158]
  SLC5A1 (112415177): sodium/glucose cotransporter 1 isoform X1 [K14158]
  SLC46A1 (112394470): MFS transporter, PCFT/HCP family, solute carrier family 46 (folate transporter), member 1 [K14613]
  SLC34A2 (112400032): sodium-dependent phosphate transport protein 2B [K14683]
  SLC34A1 (112400069): sodium-dependent phosphate transport protein 2A [K14683]
  SLC34A3 (112411181): sodium-dependent phosphate transport protein 2C [K14683]
  SLC40A1 (112392113): solute carrier family 40 (iron-regulated transporter), member 1 [K14685]
  SLC31A1 (112411457): solute carrier family 31 (copper transporter), member 1 [K14686]
  SLC30A1 (112403522): solute carrier family 30 (zinc transporter), member 1 [K14688]
  112403758: solute carrier family 26 member 6-like isoform X1 [K14704]
  SLC26A9 (112403550): solute carrier family 26 member 9 [K14706]
  SLC39A4 (112397039): zinc transporter ZIP4 [K14710]
  S100G (112396532): protein S100-G [K14734]
  HEPHL1 (112390333): hephaestin [K14735; EC 1.16.3.1]
  HEPH (112406460): hephaestin [K14735; EC 1.16.3.1]
  112400470: serotransferrin-like [K14736]
  112400480: inhibitor of carbonic anhydrase [K14736]
  STEAP1 (112406297): metalloreductase STEAP1 [K14737; EC 1.16.1.-]
  STEAP2 (112406318): metalloreductase STEAP2 [K14738; EC 1.16.1.-]
  ATP7B (112406566): P-type Cu+ transporter [K17686; EC 7.2.2.8]
  SLC11A2 (112394200): natural resistance-associated macrophage protein 2 [K21398]
  HMOX2 (112409563): heme oxygenase 2 [K21418; EC 1.14.14.18]
